Organism: Micromonospora mirobrigensis. Proteins placed by automatic annotation (unreviewed entries).

Sub-pathway: sulfite from sulfate
Step 1 of 3: sulfate adenylyltransferase (EC 2.7.7.4). Genes: cysN (GA0070564_101753, A0A1C4UVU9)
  sulfate + ATP + H(+) = adenosine 5'-phosphosulfate + diphosphate [RHEA:18133]

Pathway: hydrogen sulfide biosynthesis (sulfur metabolism) in Micromonospora mirobrigensis.
